One subsystem of EMBL GEMs Porphyrobacter tepidarius DSM 10594, a genome-scale metabolic model of Porphyrobacter tepidarius DSM 10594: 54 reactions and 41 genes.
The model file names no subsystems; reactions are grouped by the subsystem or pathway that their identifiers have in BiGG, VMH, KEGG or MetaCyc, so a group may be only a fragment of its pathway.

reaction | equation | compartment | EC | gene rule | PMID
N-acetylmuramate 6-phosphate hydrolase | N-acetylmuramate 6-phosphate + H2O => N-Acetyl-D-glucosamine 6-phosphate + D-Lactate | cytosol | 4.2.1.126 | - | -
Alcohol dehydrogenase (glycerol) | D-Glyceraldehyde + H+ + Nicotinamide adenine dinucleotide - reduced <=> Glycerol + Nicotinamide adenine dinucleotide | cytosol | 1.1.1.72 | WP_086617931.1 | -
Glycerol kinase | ATP + Glycerol => ADP + Glycerol 3-phosphate + H+ | cytosol | 2.7.1.30 | WP_086619975.1 | -
Glycerol-3-phosphate dehydrogenase (NADP) | Glycerol 3-phosphate + Nicotinamide adenine dinucleotide phosphate <=> Dihydroxyacetone phosphate + H+ + Nicotinamide adenine dinucleotide phosphate - reduced | cytosol | 1.1.1.94 | WP_086616806.1 | -
Alkaline phosphatase | Dihydroxyacetone phosphate + H2O => Dihydroxyacetone + Phosphate | cytosol | 3.1.3.2 | WP_086619309.1 | -
Aldehyde dehydrogenase (phenylacetaldehyde, NAD) | H2O + Nicotinamide adenine dinucleotide + Phenylacetaldehyde <=> 2 H+ + Nicotinamide adenine dinucleotide - reduced + Phenylacetic acid | cytosol | 1.2.1.5 | WP_086619030.1 | -
Aldehyde dehydrogenase (acetaldehyde, NAD) | Acetaldehyde + H2O + Nicotinamide adenine dinucleotide => Acetate + 2 H+ + Nicotinamide adenine dinucleotide - reduced | cytosol | 1.2.1.5 | WP_086619030.1 or WP_086619674.1 or WP_086619844.1 | -
Aldehyde dehydrogenase (acetaldehyde, NADP) | Acetaldehyde + H2O + Nicotinamide adenine dinucleotide phosphate => Acetate + 2 H+ + Nicotinamide adenine dinucleotide phosphate - reduced | cytosol | 1.2.1.5 | WP_086619674.1 | -
Aldehyde dehydrogenase (propanal, NADP) | H2O + Nicotinamide adenine dinucleotide phosphate + Propanal => 2 H+ + Nicotinamide adenine dinucleotide phosphate - reduced + Propionate (n-C3:0) | cytosol | - | WP_086619674.1 | -
Acetate-CoA ligase (ADP-forming) | ATP + Coenzyme A + Propionate (n-C3:0) => ADP + Phosphate + Propanoyl-CoA | cytosol | 6.2.1.13 | WP_086617048.1 or WP_086617157.1 | -
2-methylcitrate synthase | H2O + Oxaloacetate + Propanoyl-CoA => 2-Methylcitrate + Coenzyme A + H+ | cytosol | 2.3.3.5 | WP_086618039.1 | -
2-methylcitrate dehydratase | 2-Methylcitrate => Cis-2-Methylaconitate + H2O | cytosol | 4.2.1.79 | WP_086618038.1 | -
2-methylisocitrate dehydratase | Cis-2-Methylaconitate + H2O <=> Methylisocitrate | cytosol | 4.2.1.99 | WP_086617129.1 | -
Methylisocitrate lyase | Methylisocitrate <=> Pyruvate + Succinate | cytosol | 4.1.3.30 | WP_086618041.1 | -
2-dehydro-3-deoxy-6-phosphogalactonate aldolase | 2-Dehydro-3-deoxy-D-galactonate 6-phosphate <=> Glyceraldehyde 3-phosphate + Pyruvate | cytosol | 4.1.2.55 | WP_086617183.1 | -
Aldehyde dehydrogenase (butanal, NAD) | Butanal + H2O + Nicotinamide adenine dinucleotide => Butyrate (n-C4:0) + 2 H+ + Nicotinamide adenine dinucleotide - reduced | cytosol | - | WP_086619030.1 | -
Allantoate amidohydrolase | Allantoate + 2 H+ + 2 H2O => CO2 + 2 Ammonium + (-)-Ureidoglycolate | cytosol | 3.5.3.9 | - | -
L-fucose isomerase | D Arabinose <=> D-Ribulose | cytosol | 5.3.1.3 | WP_086618896.1 | -
L-arabinose isomerase | L-Arabinose <=> L-Ribulose | cytosol | 5.3.1.4 | - | -
L-ribulokinase (L-ribulose) | ATP + L-Ribulose => ADP + H+ + L-Ribulose 5-phosphate | cytosol | 2.7.1.16 | - | -
L-ribulose-phosphate 4-epimerase | L-Ribulose 5-phosphate <=> D-Xylulose 5-phosphate | cytosol | 5.1.3.4 | WP_086619965.1 | -
3,5-cyclic-nucleotide phosphodiesterase | H2O + Cyclic diguanosine monophosphate => H+ + 5-Phosphoguanylyl(3->5)guanosine | cytosol | - | WP_086617433.1 or WP_086619599.1 or WP_086619609.1 or WP_086619882.1 | -
2-dehydro-3-deoxygluconokinase | 2-Dehydro-3-deoxy-D-gluconate + ATP => 2-Dehydro-3-deoxy-D-gluconate 6-phosphate + ADP + H+ | cytosol | 2.7.1.45 | WP_086617110.1 | -
Formyl-CoA Transferase | Formyl-CoA + Oxalate <=> Formate + Oxalyl-CoA | cytosol | 2.8.3.16 | WP_086616694.1 | -
Galactonate dehydratase | D-Galactonate => 2-Dehydro-3-deoxy-D-galactonate + H2O | cytosol | 4.2.1.6 | WP_086617183.1 | -
2-dehydro-3-deoxygalactonokinase | 2-Dehydro-3-deoxy-D-galactonate + ATP => 2-Dehydro-3-deoxy-D-galactonate 6-phosphate + ADP + H+ | cytosol | 2.7.1.58 | - | -
A-galactosidase (melibiose) | H2O + Melibiose => D-Galactose + D-Glucose | cytosol | 3.2.1.22 | WP_086617102.1 or WP_086618927.1 | -
Galactokinase | ATP + D-Galactose <=> ADP + Alpha-D-Galactose 1-phosphate + H+ | cytosol | 2.7.1.6 | - | -
UDPglucose--hexose-1-phosphate uridylyltransferase | Alpha-D-Galactose 1-phosphate + UDPglucose <=> D-Glucose 1-phosphate + UDPgalactose | cytosol | 2.7.7.12 | - | -
UDPglucose 4-epimerase | UDPglucose <=> UDPgalactose | cytosol | 5.1.3.2 | WP_086616967.1 or WP_086617512.1 | -
Hydroxypyruvate reductase (NADH) | H+ + Hydroxypyruvate + Nicotinamide adenine dinucleotide - reduced => (R)-Glycerate + Nicotinamide adenine dinucleotide | cytosol | 1.1.1.81 | WP_086616949.1 or WP_086619944.1 | -
Ketoinositol reductase | Myo-Inositol + Nicotinamide adenine dinucleotide phosphate <=> H+ + Nicotinamide adenine dinucleotide phosphate - reduced + 2-Inosose | cytosol | - | - | -
B-galactosidase | H2O + Lactose => D-Galactose + D-Glucose | cytosol | 3.2.1.23 | WP_086618929.1 or WP_086619669.1 | -
B-galactosidase | H2O + Lactose => D-Galactose + D-Glucose | periplasm | 3.2.1.23 | WP_086619669.1 | -
Lactaldehyde dehydrogenase | H2O + L-Lactaldehyde + Nicotinamide adenine dinucleotide => 2 H+ + L-Lactate + Nicotinamide adenine dinucleotide - reduced | cytosol | 1.2.1.22 | WP_086617694.1 or WP_086617931.1 or WP_086619030.1 or WP_086619674.1 | -
Lacaldehyde reductase (S-propane-1,2-diol forming) | H+ + L-Lactaldehyde + Nicotinamide adenine dinucleotide - reduced <=> (S)-Propane-1,2-diol + Nicotinamide adenine dinucleotide | cytosol | 1.1.1.77 | - | -
Maltodextrin glucosidase (maltoheptaose) | H2O + Maltoheptaose => D-Glucose + Maltohexaose | cytosol | 3.2.1.20 | WP_086616637.1 or WP_086617102.1 | -
Maltodextrin glucosidase (maltohexaose) | H2O + Maltohexaose => D-Glucose + Maltopentaose | cytosol | 3.2.1.20 | WP_086616637.1 or WP_086617102.1 | -
Maltodextrin glucosidase (maltopentaose) | H2O + Maltopentaose => D-Glucose + Maltotetraose | cytosol | 3.2.1.74 | WP_086616637.1 or WP_086617102.1 | -
Maltodextrin glucosidase (maltotetraose) | H2O + Maltotetraose => D-Glucose + Maltotriose | cytosol | - | WP_086616637.1 or WP_086617102.1 | -
Maltodextrin glucosidase (maltotriose) | H2O + Maltotriose => D-Glucose + Maltose | cytosol | 3.2.1.20 | WP_086616637.1 or WP_086617102.1 | -
Maltose trehalose isomerase | Trehalose <=> Maltose | cytosol | 5.4.99.16 | WP_086616639.1 | -
Methylmalonyl-CoA mutase | Succinyl-CoA => (S)-Methylmalonyl-CoA | cytosol | - | WP_086619803.1 | -
Methylmalonyl-CoA decarboxylase | H+ + (S)-Methylmalonyl-CoA => CO2 + Propanoyl-CoA | cytosol | 4.1.1.9 | - | -
Methylmalonyl-CoA epimerase | (R)-Methylmalonyl-CoA <=> (S)-Methylmalonyl-CoA | cytosol | 5.1.99.1 | WP_086617528.1 or WP_086619805.1 | -
Methylmalonyl-CoA mutase | Succinyl-CoA => (R)-Methylmalonyl-CoA | cytosol | 5.4.99.2 | WP_086619803.1 | -
Phosphoglycolate phosphatase | 2-Phosphoglycolate + H2O => Glycolate + Phosphate | cytosol | 3.1.3.18 | WP_086616849.1 | -
Phosphomannomutase | D-Mannose 1-phosphate <=> D-Mannose 6-phosphate | cytosol | 5.4.2.8 | WP_086618908.1 | -
Mannose-6-phosphate isomerase | D-Mannose 6-phosphate <=> D-Fructose 6-phosphate | cytosol | 5.3.1.8 | WP_086619158.1 | -
Sucrose hydrolyzing enzyme | H2O + Sucrose => D-Fructose + D-Glucose | cytosol | 3.2.1.48 | WP_086616637.1 | -
Hexokinase (D-fructose:ATP) | ATP + D-Fructose => ADP + D-Fructose 6-phosphate + H+ | cytosol | 2.7.1.4 | WP_086617181.1 or WP_086618165.1 | -
Trehalose-6-phosphate hydrolase | H2O + Alpha,alpha'-Trehalose 6-phosphate => D-Glucose 6-phosphate + D-Glucose | cytosol | 3.2.1.93 | WP_086616637.1 or WP_086616639.1 | -
4-methyl-2-oxopentaoate dehydrogenase (ferredoxin) | 4-Methyl-2-oxopentanoate + Coenzyme A + Ferredoxin (oxidized form 4:2) <=> CO2 + H+ + Isovaleryl-CoA + Ferredoxin (reduced form 4:2) | cytosol | - | - | -
3-methyl-2-oxopentanoate dehydrogenase (ferredoxin) | (S)-3-Methyl-2-oxopentanoate + Coenzyme A + Ferredoxin (oxidized form 4:2) <=> CO2 + H+ + 2-Methylbutanoyl-CoA + Ferredoxin (reduced form 4:2) | cytosol | - | - | -

Subsystem: Alternate Carbon Metabolism